Organism: Natrinema saccharevitans. Proteins placed by automatic annotation (unreviewed entries).

Sub-pathway: biotin from 7,8-diaminononanoate
Step 1 of 2: dethiobiotin synthase (EC 6.3.3.3). Genes: bioD (A6E15_06510, A0A1S8AWE7)
  (7R,8S)-7,8-diammoniononanoate + CO2 + ATP = (4R,5S)-dethiobiotin + ADP + phosphate + 3 H(+) [RHEA:15805]
Step 2 of 2: biotin synthase (EC 2.8.1.6). Genes: bioB (A6E15_06495, A0A1S8AVG9)
  (4R,5S)-dethiobiotin + (sulfur carrier)-SH + 2 reduced [2Fe-2S]-[ferredoxin] + 2 S-adenosyl-L-methionine = (sulfur carrier)-H + biotin + 2 5'-deoxyadenosine + 2 L-methionine + 2 oxidized [2Fe-2S]-[ferredoxin] [RHEA:22060]

Not placed at a step:
Member: 8-amino-7-oxononanoate carboxylating dehydrogenase (EC 2.6.1.121). Genes: bioU (A6E15_06500, A0A1S8B1C5)
  N(6)-[(2S,3R)-2-amino-8-carboxyoctan-3-yl]-L-lysyl-[protein] + CO2 + NADP(+) + H2O = (7R,8S)-8-amino-7-(carboxyamino)nonanoate + (S)-2-amino-6-oxohexanoyl-[protein] + NADPH + 3 H(+) [RHEA:63668]
  N(6)-[(2S,3R)-2-amino-8-carboxyoctan-3-yl]-L-lysyl-[protein] + CO2 + NAD(+) + H2O = (7R,8S)-8-amino-7-(carboxyamino)nonanoate + (S)-2-amino-6-oxohexanoyl-[protein] + NADH + 3 H(+) [RHEA:63676]
  (8S)-8-amino-7-oxononanoate + L-lysyl-[protein] + CO2 = (7R,8S)-8-amino-7-(carboxyamino)nonanoate + (S)-2-amino-6-oxohexanoyl-[protein] + 2 H(+) [RHEA:63660]
  (8S)-8-amino-7-oxononanoate + L-lysyl-[protein] + NADH + H(+) = N(6)-[(2S,3R)-2-amino-8-carboxyoctan-3-yl]-L-lysyl-[protein] + NAD(+) + H2O [RHEA:63672]
  (8S)-8-amino-7-oxononanoate + L-lysyl-[protein] + NADPH + H(+) = N(6)-[(2S,3R)-2-amino-8-carboxyoctan-3-yl]-L-lysyl-[protein] + NADP(+) + H2O [RHEA:63664]

Pathway: biotin biosynthesis (cofactor biosynthesis) in Natrinema saccharevitans.
